# Cell cycle organisation > mitosis and meiosis > metaphase to anaphase transition > Anaphase-Promoting Complex/Cyclosome (APC/C)-dependent ubiquitination > APC/C E3 ubiquitin protein ligase complex > arc lamp subcomplex > component APC3

Organism: Erigeron canadensis
Source: MapMan bin assignment (PLAZA 5.0)

Genes assigned to this bin (1):
- ECA236G0920

Identifier: 13.3.3.1.1.2.1
Parent bin: Cell cycle organisation > mitosis and meiosis > metaphase to anaphase transition > Anaphase-Promoting Complex/Cyclosome (APC/C)-dependent ubiquitination > APC/C E3 ubiquitin protein ligase complex > arc lamp subcomplex
